EMBL GEMs Enterovibrio coralii CAIM 912, a genome-scale metabolic model of Enterovibrio coralii CAIM 912: subsystems with one or two reactions
The model file names no subsystems; reactions are grouped by the subsystem or pathway that their identifiers have in BiGG, VMH, KEGG or MetaCyc, so a group may be only a fragment of its pathway.

Tyrosine metabolism
1. 5 carboxymethyl 2 hydroxymuconate delta isomerase, EC 5.3.3.10
   5-Carboxymethyl-2-hydroxymuconate -> 5-Carboxy-2-oxohept-3-enedioate  (cytosol)
2. 2-hydroxyhepta-2,4-diene-1,7-dioate isomerase
   2-Hydroxyhepta-2-4-dienedioate <-> 2-Oxohept-3-ene-1,7-dioate  (cytosol)
   Genes: WP_067413808.1

Aminosugars metabolism
1. Phosphoacetylglucosamine mutase, EC 5.4.2.3
   N-Acetyl-D-glucosamine 6-phosphate <-> N-Acetyl-D-glucosamine 1-phosphate  (cytosol)

Carbohydrate Metabolism
1. Acetolactate decarboxylase, EC 4.1.1.5
   (S)-2-Acetolactate + H+ -> CO2 + R Acetoin  (cytosol)

Fatty Acid Degradation
1. Acyl-CoA dehydrogenase (butanoyl-CoA), EC 1.3.99.2
   Crotonoyl-CoA + H+ + NADH -> Butanoyl-CoA + NAD+  (cytosol)
   Genes: WP_067416800.1 or WP_083539486.1
2. Acyl-CoA dehydrogenase (hexanoyl-CoA), EC 1.3.1.44
   H+ + Trans-Hex-2-enoyl-CoA + NADH -> Hexanoyl-CoA (n-C6:0CoA) + NAD+  (cytosol)
   Genes: WP_067414626.1 or WP_067416800.1 or WP_083539486.1

Coenzymes and prosthetic groups
1. 4 amino 5 hydroxymethyl 2 methylpyrimidine synthetase
   5-amino-1-(5-phospho-D-ribosyl)imidazole + H2O -> 4-Amino-5-hydroxymethyl-2-methylpyrimidine + Glycolaldehyde + 0.5 O2 + Phosphate  (cytosol)

TCA cycle
1. Pyruvate dehydrogenase (dihydrolipoamide dehydrogenase) reversible, EC 1.8.1.4
   NAD+ + Dihydrolipoamide -> H+ + NADH + Lipoamide  (cytosol)
   Genes: WP_067412282.1
2. Oxoglutarate dehydrogenase (lipoamide), EC 1.2.4.2
   2-Oxoglutarate + H+ + Lipoamide <-> CO2 + S Succinyldihydrolipoamide  (cytosol)

Urea cycle/amino group metabolism
1. Arginase, EC 3.5.3.1
   L-Arginine + H2O -> Ornithine + Urea  (cytosol)
   Genes: WP_067410942.1

ARG transport
1. Arginine/ornithine antiporter
   Ornithine [cytosol] + L-Arginine [extracellular space] <-> L-Arginine [cytosol] + Ornithine [extracellular space]
   Genes: WP_067415171.1

Glycine, serine and threonine metabolism
1. Betaine-aldehyde dehydrogenase, EC 1.2.1.8
   Betaine aldehyde + H2O + NAD+ -> Glycine betaine + 2 H+ + NADH  (cytosol)
   Genes: WP_067409932.1

Aromatic Compound degradation
1. Benzaldehyde dehydrogenase, EC 1.2.1.29
   H2O + NAD+ + Benzaldehyde -> 2 H+ + NADH + Benzoate  (cytosol)
   Genes: WP_067409932.1
2. VNDH 2, EC 1.2.1.64
   H2O + NAD+ + 4-Hydroxybenzaldehyde -> 4-Hydroxybenzoate + 2 H+ + NADH  (cytosol)
   Genes: WP_067409932.1

Cellulose Metabolism
1. Cellobiose phosphorylase, EC 2.4.1.20
   Phosphate + Cellobiose <-> D-Glucose 1-phosphate + D-Glucose  (cytosol)

Other Amino Acid Metabolism
1. Choline dehydrogenase, EC 1.1.1.1
   Choline + NAD+ -> Betaine aldehyde + H+ + NADH  (cytosol)
   Genes: WP_067411686.1 or WP_067417050.1

Pyrimidine metabolism
1. DCMP deaminase, EC 3.5.4.12
   DCMP + H+ + H2O <-> DUMP + Ammonium  (cytosol)
   Genes: WP_067411311.1

Fatty Acid Metabolism
1. Palmitoyl CoA desaturase  n C160CoA   n C161CoA, EC 1.14.19.1
   H+ + NADPH + O2 + Palmitoyl-CoA (n-C16:0CoA) -> 2 H2O + Hexadecenoyl-CoA (n-C16:1CoA) + NADP+  (cytosol)
   Genes: WP_067410721.1
2. Stearoyl CoA desaturase  n C180CoA   n C181CoA, EC 1.14.19.1
   H+ + NADPH + O2 + Stearoyl-CoA (n-C18:0CoA) -> 2 H2O + NADP+ + Octadecenoyl-CoA (n-C18:1CoA)  (cytosol)
   Genes: WP_067410721.1

Riboflavin metabolism
1. GTP cyclohydrolase II
   GTP + 3 H2O -> Formate + 2 H+ + Diphosphate + 2 5 Diamino 6 hydroxy 4 5 phosphoribosylamino pyrimidine  (cytosol)
   Genes: WP_067418407.1 or WP_067420040.1
2. Diaminohydroxyphosphoribosylaminopyrimidine deaminase
   H+ + H2O + 2 5 Diamino 6 hydroxy 4 5 phosphoribosylamino pyrimidine -> 5-Amino-6-(5'-phosphoribosylamino)uracil + Ammonium  (cytosol)

Tetrahydrobiopterin
1. 6,7-dihydropteridine reductase, EC 1.5.1.34
   H+ + NADH + 6,7-Dihydrobiopterin -> NAD+ + Tetrahydrobiopterin  (cytosol)

Valine, leucine and isoleucine degradation
1. 3-hydroxyacyl-CoA dehydratase (3-hydroxyisobutyryl-CoA) (mitochondria), EC 4.2.1.17
   H2O + 2-Methylprop-2-enoyl-CoA -> (S)-3-Hydroxyisobutyryl-CoA  (cytosol)

Fructose and mannose metabolism
1. D Fructose 1 phosphate D glyceraldehyde 3 phosphate lyase, EC 4.1.2.13
   D-Fructose 1-phosphate <-> Dihydroxyacetone phosphate + D-Glyceraldehyde  (cytosol)
   Genes: WP_067409837.1
2. D sorbitol dehydrogenase  D fructose producing, EC 1.1.1.15
   NAD+ + D-Sorbitol -> D-Fructose + H+ + NADH  (cytosol)

Phosphate and sulfur
1. FmnRD dependent monooxygenase  methanesulfonate
   Methanesulfonate + O2 + Flavin mononucleotide reduced -> Formaldehyde + FMN + H+ + H2O + Sulfite  (cytosol)
   Genes: WP_067418638.1

Iron uptake and metabolism
1. Flavodoxin reductase (NADPH)
   2 Flavodoxin semi oxidized + NADPH -> 2 Flavodoxin reduced + H+ + NADP+  (cytosol)
   Genes: WP_067412753.1 and WP_067420137.1

Membrane bioenergetics
1. FMN reductase  NADPH dependent
   FMN + H+ + NADPH -> NADP+ + Flavin mononucleotide reduced  (cytosol)
   Genes: WP_067409913.1

Central Metabolism
1. Glycerol-3-phosphate dehydrogenase (FAD), EC 1.1.99.5
   FAD + Glycerol 3-phosphate -> Dihydroxyacetone phosphate + FADH2  (cytosol)
   Genes: WP_067412541.1
2. Inositol 2-dehydrogenase, EC 1.1.1.18
   Myo-Inositol + NAD+ -> H+ + NADH + 2-Inosose  (cytosol)
   Genes: WP_067409857.1 or WP_067419093.1

Putative Transporters
1. 4-aminobutyrate/glutamate antiport
   4-Aminobutanoate [cytosol] + L-Glutamate [extracellular space] <-> L-Glutamate [cytosol] + 4-Aminobutanoate [extracellular space]
   Genes: WP_067414519.1
2. 3-phenylpropionate transport via proton symport, reversible
   H+ [extracellular space] + Phenylpropanoate [extracellular space] <-> H+ [cytosol] + Phenylpropanoate [cytosol]
   Genes: WP_083539548.1

Calvin cycle/Pentose phosphate pathway
1. Glyoxalase I; Ni-dependent, EC 4.4.1.5
   (R)-S-Lactoylglutathione <-> Reduced glutathione + Methylglyoxal  (cytosol)
   Genes: WP_083539569.1

Purine metabolism
1. Gnnuc, EC 3.2.2.8
   Guanosine + H2O -> Guanine + D-Ribose  (cytosol)
   Genes: WP_067414668.1

Glutathione metabolism
1. Glutathione peridoxase, EC 1.11.1.9
   2 Reduced glutathione + Hydrogen peroxide -> Oxidized glutathione + 2 H2O  (cytosol)
   Genes: WP_067415504.1

Citrate cycle (TCA cycle)
1. Isocitrate dehydrogenase (NAD), EC 1.1.1.41
   Isocitrate + NAD+ <-> 2-Oxoglutarate + CO2 + NADH  (cytosol)
   Genes: WP_067410098.1

Laminarine Metabolism
1. Laminarinase (extracellular)
   14 H2O + Laminarin (n=30 repeat units, beta -1,3 glc) -> 15 Laminaribiose  (extracellular space)
   Genes: WP_067412123.1

Starch and sucrose metabolism
1. Alpha glucosidase, EC 3.2.1.20
   H2O + Maltose -> 2 D-Glucose  (cytosol)
   Genes: WP_067414094.1

Polyprenyl Metabolism
1. 2C-methyl-D-erythritol 2,4 cyclodiphosphate dehydratase
   2-C-methyl-D-erythritol 2,4-cyclodiphosphate + H+ -> 1-hydroxy-2-methyl-2-(E)-butenyl 4-diphosphate + H2O  (cytosol)

Inositol phosphate metabolism
1. Myo Inositol 1 phosphate synthase, EC 5.5.1.4
   D-Glucose 6-phosphate -> 1D-myo-Inositol 1-phosphate  (cytosol)

Inositol Metabolism
1. Methylmalonate-semialdehyde dehydrogenase (malonic semialdehyde), EC 1.2.1.27
   CoA + Malonate semialdehyde + NAD+ -> Acetyl-CoA + CO2 + NADH  (cytosol)
   Genes: WP_067409859.1

Propanoate metabolism
1. (S)-Methylmalonate semialdehyde:NAD+ oxidoreductase (CoA-propanoylating), EC 1.2.1.27
   CoA + NAD+ + (S)-Methylmalonate semialdehyde -> CO2 + NADH + Propanoyl-CoA  (cytosol)
   Genes: WP_067409859.1 or WP_067417047.1

Channel-type facilitator
1. Nitrite transport, extracellular
   Nitrite [cytosol] -> Nitrite [extracellular space]

Other
1. Ammomnium proton dissociation
   H+ + Ammonia <-> Ammonium  (cytosol)
   Genes: none (spontaneous)

Biomass and maintenance functions
1. Nucleoside-triphosphatase (ATP), EC 3.6.4.9
   ATP + H2O -> ADP + H+ + Phosphate  (cytosol)
   Genes: WP_002537278.1 or WP_067411760.1 or WP_067414243.1
2. ATP maintenance requirement, EC 3.6.1.15, 3.6.1.3, 3.6.1.5
   ATP + H2O -> ADP + H+ + Phosphate  (cytosol)
   Genes: none (spontaneous)

Nitrite metabolism
1. NTRARz
   Nitrate + Reduced thioredoxin -> H2O + Nitrite + Oxidized thioredoxin  (cytosol)
   Genes: WP_067420004.1

Folate biosynthesis
1. PABB, EC 2.6.1.85
   Chorismate + Ammonium -> 4-amino-4-deoxychorismate + H2O  (cytosol)

Homogentisate Pathway
1. L-Phenylalanine,tetrahydrobiopterin:oxygen oxidoreductase (4-hydroxylating) Phenylalanine, tyrosine and tryptophan biosynthesis EC:1.14.16.1
   O2 + L-Phenylalanine + Tetrahydrobiopterin -> H2O + L-Tyrosine + 6,7-Dihydrobiopterin  (cytosol)
   Genes: WP_067410817.1

Respiration
1. Polyphosphate kinase
   ATP + Diphosphate -> ADP + Inorganic triphosphate  (cytosol)
   Genes: WP_067413156.1 or WP_067420001.1
2. Polyphosphate kinase
   ATP + Phosphate -> ADP + Diphosphate  (cytosol)
   Genes: WP_067413156.1 or WP_067420001.1

Alternate Carbon source
1. Raffinose hydrolase, EC 3.2.1.26
   H2O + Raffinose -> D-Fructose + Melibiose  (periplasm)

Secondary transporters
1. D sorbitol transport in via proton symport
   H+ [extracellular space] + D-Sorbitol [extracellular space] -> H+ [cytosol] + D-Sorbitol [cytosol]
   Genes: WP_067411442.1

Alanine, aspartate and glutamate metabolism
1. Serine-pyruvate aminotransferase, EC 2.6.1.51
   Pyruvate + L-Serine <-> L-Alanine + Hydroxypyruvate  (cytosol)
   Genes: WP_067419891.1

Oxidoreduction of electron transfer metabolites
1. Succinyl-coA reductase (NADPH), EC 1.2.1.76
   H+ + NADPH + Succinyl-CoA <-> CoA + NADP+ + Succinic semialdehyde  (cytosol)
   Genes: WP_067418356.1

SUCC transport
1. Succinate transport via ABC system
   ATP [cytosol] + H2O [cytosol] + Succinate [extracellular space] -> ADP [cytosol] + H+ [cytosol] + Phosphate [cytosol] + Succinate [cytosol]
   Genes: WP_067410243.1

FUM transport
1. Succinate:fumarate antiporter
   Succinate [cytosol] + Fumarate [extracellular space] <-> Fumarate [cytosol] + Succinate [extracellular space]
   Genes: WP_067414736.1 or WP_067418907.1 or WP_067419279.1

Cofactor and Prosthetic Group Metabolism
1. Hydrogen peroxide reductase (thioredoxin), EC 1.11.1.16
   Hydrogen peroxide + Reduced thioredoxin -> 2 H2O + Oxidized thioredoxin  (cytosol)
   Genes: (WP_067410012.1 and WP_067415723.1) or (WP_067415723.1 and WP_067415803.1)

Thiamine metabolism
1. Thiaminase, EC 3.5.99.2
   H2O + Thiamin -> 4-Amino-5-hydroxymethyl-2-methylpyrimidine + 4-Methyl-5-(2-hydroxyethyl)-thiazole + H+  (cytosol)

Tryptophan metabolism
1. Tryptophan transaminase, EC 2.6.1.27
   2-Oxoglutarate + L-Tryptophan <-> L-Glutamate + Indolepyruvate  (cytosol)
   Genes: WP_067411491.1 or WP_067414799.1

Nucleotides and nucleic acids
1. Uricase, EC 1.7.3.3
   2 H2O + O2 + Urate -> Allantoin + CO2 + Hydrogen peroxide  (cytosol)
   Genes: WP_067410953.1 or WP_067410959.1